Pathway: Amino sugar and nucleotide sugar metabolism - Cellvibrio japonicus
KEGG pathway cja00520
Organism: Cellvibrio japonicus (Prokaryotes > Bacteria > other Gammaproteobacteria > Cellvibrio)
The steps and any description are KEGG's general ones. This genome's genes are matched to them by orthology.
Class: Metabolism > Glycan biosynthesis and metabolism

[UDP-MurNAc biosynthesis, Fru-6P => UDP-MurNAc (module M00995, complete in this genome)]
(1) D-Fructose 6-phosphate => D-Glucosamine 6-phosphate. L-Glutamine + D-Fructose 6-phosphate <=> L-Glutamate + D-Glucosamine 6-phosphate (R00768, EC 2.6.1.16). Catalysed by glutamine---fructose-6-phosphate transaminase (isomerizing): glmS (CJA_3802).
(2) D-Glucosamine 6-phosphate <=> alpha-D-Glucosamine 1-phosphate. alpha-D-Glucosamine 1-phosphate <=> D-Glucosamine 6-phosphate (R02060, EC 5.4.2.10). Catalysed by phosphoglucosamine mutase: glmM (CJA_2672).
(3) alpha-D-Glucosamine 1-phosphate => N-Acetyl-alpha-D-glucosamine 1-phosphate. Acetyl-CoA + alpha-D-Glucosamine 1-phosphate <=> CoA + N-Acetyl-alpha-D-glucosamine 1-phosphate (R05332, EC 2.3.1.157). Catalysed by bifunctional UDP-N-acetylglucosamine pyrophosphorylase / glucosamine-1-phosphate N-acetyltransferase: glmU (CJA_3806).
(4) N-Acetyl-alpha-D-glucosamine 1-phosphate => UDP-N-acetyl-alpha-D-glucosamine. UTP + N-Acetyl-alpha-D-glucosamine 1-phosphate <=> Diphosphate + UDP-N-acetyl-alpha-D-glucosamine (R00416, EC 2.7.7.23). Catalysed by bifunctional UDP-N-acetylglucosamine pyrophosphorylase / glucosamine-1-phosphate N-acetyltransferase: glmU.
(5) UDP-N-acetyl-alpha-D-glucosamine => UDP-N-acetyl-3-(1-carboxyvinyl)-D-glucosamine. Phosphoenolpyruvate + UDP-N-acetyl-alpha-D-glucosamine <=> UDP-N-acetyl-3-(1-carboxyvinyl)-D-glucosamine + Orthophosphate (R00660, EC 2.5.1.7). Catalysed by UDP-N-acetylglucosamine 1-carboxyvinyltransferase: murA (CJA_2796).
(6) UDP-N-acetyl-3-(1-carboxyvinyl)-D-glucosamine => UDP-N-acetylmuramate. UDP-N-acetylmuramate + NAD+ <=> UDP-N-acetyl-3-(1-carboxyvinyl)-D-glucosamine + NADH + H+ (R03191, EC 1.3.1.98). Catalysed by UDP-N-acetylmuramate dehydrogenase: murB (CJA_1784). Alternatively: UDP-N-acetylmuramate + NADP+ <=> UDP-N-acetyl-3-(1-carboxyvinyl)-D-glucosamine + NADPH + H+ (R03192, EC 1.3.1.98). Catalysed by UDP-N-acetylmuramate dehydrogenase: murB.

[UDP-MurNAc biosynthesis, anhMurNAc => UDP-MurNAc (module M00996, complete in this genome)]
(1) 1,6-Anhydro-N-acetyl-beta-muramate => N-Acetylmuramic acid 6-phosphate. ATP + 1,6-Anhydro-N-acetyl-beta-muramate + H2O <=> ADP + N-Acetylmuramic acid 6-phosphate (R12755, EC 2.7.1.170). Catalysed by anhydro-N-acetylmuramic acid kinase: CJA_0889.
(2) N-Acetylmuramic acid 6-phosphate => N-Acetylmuramate. N-Acetylmuramic acid 6-phosphate + H2O <=> N-Acetylmuramate + Orthophosphate (R11785, EC 3.1.3.105). Catalysed by N-acetyl-D-muramate 6-phosphate phosphatase: CJA_2129.
(3) N-Acetylmuramate => N-Acetylmuramic acid alpha-1-phosphate. N-Acetylmuramate + ATP <=> N-Acetylmuramic acid alpha-1-phosphate + ADP (R11024, EC 2.7.1.221). Catalysed by N-acetylmuramate 1-kinase: CJA_0857.
(4) N-Acetylmuramic acid alpha-1-phosphate => UDP-N-acetylmuramate. N-Acetylmuramic acid alpha-1-phosphate + UTP <=> UDP-N-acetylmuramate + Diphosphate (R11025, EC 2.7.7.99). Catalysed by N-acetyl-alpha-D-muramate 1-phosphate uridylyltransferase: CJA_0856.

[UDP-Glc biosynthesis, Glc => UDP-Glc (module M00549, complete in this genome)]
(1) alpha-D-Glucose => alpha-D-Glucose 6-phosphate. ATP + alpha-D-Glucose <=> ADP + alpha-D-Glucose 6-phosphate (R01786, EC 2.7.1.2). Catalysed by glucokinase: glk (CJA_1496).
(2) alpha-D-Glucose 6-phosphate <=> D-Glucose 1-phosphate. D-Glucose 1-phosphate <=> alpha-D-Glucose 6-phosphate (R00959, EC 5.4.2.2). Catalysed by phosphoglucomutase: pgm (CJA_1887); phosphomannomutase / phosphoglucomutase: algC (CJA_3524).
(3) D-Glucose 1-phosphate <=> UDP-glucose. UTP + D-Glucose 1-phosphate <=> Diphosphate + UDP-glucose (R00289, EC 2.7.7.9). Catalysed by UTP--glucose-1-phosphate uridylyltransferase: galU (CJA_2116).

[GDP-Man biosynthesis, Fru-6P => GDP-Man (module M01000, complete in this genome)]
(1) D-Fructose 6-phosphate <=> D-Mannose 6-phosphate. D-Mannose 6-phosphate <=> D-Fructose 6-phosphate (R00772, EC 5.3.1.8). Catalysed by mannose-1-phosphate guanylyltransferase / mannose-6-phosphate isomerase: CJA_2115.
(2) D-Mannose 6-phosphate <=> D-Mannose 1-phosphate (R01818, EC 5.4.2.8). Catalysed by phosphomannomutase: CJA_2117; phosphomannomutase / phosphoglucomutase: algC.
(3) D-Mannose 1-phosphate <=> GDP-mannose. GTP + D-Mannose 1-phosphate <=> Diphosphate + GDP-mannose (R00885, EC 2.7.7.13). Catalysed by mannose-1-phosphate guanylyltransferase / mannose-6-phosphate isomerase: CJA_2115.

[UDP-Gal biosynthesis, Gal => UDP-Gal (module M00554, complete in this genome)]
(1) alpha-D-Galactose => alpha-D-Galactose 1-phosphate. ATP + alpha-D-Galactose <=> ADP + alpha-D-Galactose 1-phosphate (R01092, EC 2.7.1.6). Catalysed by galactokinase: galK (CJA_2204).
(2) alpha-D-Galactose 1-phosphate <=> UDP-alpha-D-galactose. UDP-glucose + alpha-D-Galactose 1-phosphate <=> D-Glucose 1-phosphate + UDP-alpha-D-galactose (R00955, EC 2.7.7.12). Catalysed by UDPglucose--hexose-1-phosphate uridylyltransferase: galT (CJA_2205).

[UDP-GlcA/GalA biosynthesis, UDP-Glc => UDP-GlcA => UDP-GalA (module M00999, complete in this genome)]
(1) UDP-glucose => UDP-glucuronate. UDP-glucose + H2O + 2 NAD+ <=> UDP-glucuronate + 2 NADH + 2 H+ (R00286, EC 1.1.1.22). Catalysed by UDPglucose 6-dehydrogenase: CJA_3434.
(2) UDP-glucuronate <=> UDP-D-galacturonate (R01385, EC 5.1.3.6). Catalysed by UDP-glucuronate 4-epimerase: CJA_3427.

[Further reactions]
UDP-glucose <=> UDP-alpha-D-galactose (R00291, EC 5.1.3.2). Catalysed by UDP-glucose 4-epimerase: CJA_0777.
D-Glucosamine 6-phosphate => D-Fructose 6-phosphate. D-Glucosamine 6-phosphate + H2O <=> D-Fructose 6-phosphate + Ammonia (R00765, EC 3.5.99.6). Catalysed by glucosamine-6-phosphate deaminase: nagB (CJA_1164).
Chitin => N-Acetyl-D-glucosamine. Chitin + H2O <=> N-Acetyl-D-glucosamine + Chitin (R01206, EC 3.2.1.14). Catalysed by chitinase: chi18B (CJA_0988), chi18A (CJA_1182), chi18D (CJA_2611), chi18C (CJA_2993).
N-Acetyl-D-glucosamine 6-phosphate => D-Glucosamine 6-phosphate. N-Acetyl-D-glucosamine 6-phosphate + H2O <=> D-Glucosamine 6-phosphate + Acetate (R02059, EC 3.5.1.25). Catalysed by N-acetylglucosamine-6-phosphate deacetylase: nag9A (CJA_1163).
N-Acetyl-D-glucosamine => N-Acetyl-alpha-D-glucosamine 1-phosphate. N-Acetyl-D-glucosamine + ATP <=> N-Acetyl-alpha-D-glucosamine 1-phosphate + ADP (R08968, EC 2.7.1.162, 2.7.1.-). Catalysed by N-acetylmuramate 1-kinase: CJA_0857.
D-Glucosamine => D-Glucosamine 6-phosphate. ATP + D-Glucosamine <=> ADP + D-Glucosamine 6-phosphate (R01961, EC 2.7.1.8). Catalysed by glucosamine kinase: CJA_1160.
Chitosan => D-Glucosaminide. Chitosan + H2O <=> D-Glucosaminide + Chitosan (R02833, EC 3.2.1.132). Catalysed by chitosanase: CJA_3747.
Chitin => Chitobiose. Chitin + H2O <=> Chitobiose + Chitin (R02334, EC 3.2.1.14). Catalysed by chitinase: chi18B, chi18A, chi18D, chi18C.
Chitobiose => N-Acetyl-D-glucosamine. Chitobiose + H2O <=> 2 N-Acetyl-D-glucosamine (R00022, EC 3.2.1.52). Catalysed by hexosaminidase: hex20B (CJA_0287), hex20A (CJA_0350).
alpha-D-Glucose 6-phosphate <=> beta-D-Fructose 6-phosphate (R02740, EC 5.3.1.9). Catalysed by glucose-6-phosphate isomerase: pgi (CJA_1348).
alpha-D-Glucose 6-phosphate <=> D-Fructose 6-phosphate (R13199, EC 5.3.1.9). Catalysed by glucose-6-phosphate isomerase: pgi.
D-Glucose 1-phosphate <=> ADP-glucose. ATP + D-Glucose 1-phosphate <=> Diphosphate + ADP-glucose (R00948, EC 2.7.7.27). Catalysed by glucose-1-phosphate adenylyltransferase: glgC (CJA_1884).
D-Glucose 1-phosphate => dTDP-glucose. dTTP + D-Glucose 1-phosphate <=> Diphosphate + dTDP-glucose (R02328, EC 2.7.7.24). Catalysed by glucose-1-phosphate thymidylyltransferase: rfbA (CJA_3436).
1,4-beta-D-Xylan => D-Xylose. D-Xylose + 1,4-beta-D-Xylan <=> 1,4-beta-D-Xylan + H2O (R01433, EC 3.2.1.37). Catalysed by xylan 1,4-beta-xylosidase: gly43H (CJA_3007), xyl39A (CJA_3008), gly43J (CJA_3067), gly43B (CJA_3594).
Arabinan => L-Arabinose. Arabinan + H2O <=> Arabinan + L-Arabinose (R01762, EC 3.2.1.55). Catalysed by alpha-L-arabinofuranosidase: abf51A (CJA_2769).
D-Fructose => D-Fructose 6-phosphate. ATP + D-Fructose <=> ADP + D-Fructose 6-phosphate (R00760, EC 2.7.1.4). Catalysed by fructokinase: CJA_1272.

[Compounds on the reference map, across all species]
UDP-glucose; D-Glucose; UDP-N-acetyl-alpha-D-glucosamine; UDP-alpha-D-galactose; D-Fructose 6-phosphate; D-Fructose; GDP-mannose; D-Glucose 1-phosphate; N-Acetyl-D-glucosamine; D-Mannose; UDP-glucuronate; D-Xylose; UDP-D-xylose; D-Glucuronate; UDP-N-acetyl-D-galactosamine; D-Arabinose; L-Arabinose; alpha-D-Glucose; D-Mannose 6-phosphate; GDP-L-fucose; D-Glucosamine; D-Galacturonate; D-Glucosamine 6-phosphate; N-Acetyl-D-glucosamine 6-phosphate; GDP-glucose; alpha-D-Galactose 1-phosphate; Chitin; ADP-glucose; CDP-glucose; UDP-D-galacturonate; D-Mannose 1-phosphate; N-Acetyl-D-mannosamine; alpha-D-Glucose 6-phosphate; Pectin; Chitosan; dTDP-glucose; UDP-L-arabinose; GDP-D-mannuronate; alpha-D-Galactose; L-Fucose; UDP-N-acetylmuramate; N-Acetyl-D-galactosamine; UDP-N-acetyl-D-mannosamine; UDP-apiose; Chitobiose; D-Galactosamine; GDP-L-galactose; 1,4-beta-D-Xylan; Arabinan; N-Acetylmuramate; L-Fucose 1-phosphate; UDP-alpha-D-galactofuranose; alpha-D-Xylose 1-phosphate; beta-L-Arabinose 1-phosphate; 1-Phospho-alpha-D-galacturonate; N-Acetyl-D-mannosamine 6-phosphate; N-Acetyl-alpha-D-glucosamine 1-phosphate; UDP-N-acetyl-3-(1-carboxyvinyl)-D-glucosamine; D-Glucuronate 1-phosphate; D-Glucosaminide; alpha-D-Glucosamine 1-phosphate; N-Acetyl-D-galactosamine 6-phosphate; D-Galactosamine 6-phosphate; UDP-6-sulfoquinovose; GDP-L-gulose; alpha-D-Arabinopyranose 1-phosphate; N-Acetylmuramic acid 6-phosphate; GDP-D-arabinopyranose; N-Acetyl-alpha-D-galactosamine 1-phosphate; UDP-L-arabinofuranose; 1,6-Anhydro-N-acetyl-beta-muramate; N-Acetylmuramic acid alpha-1-phosphate; alpha-D-Galactosamine 1-phosphate

[Modules complete in this genome]
UDP-Glc biosynthesis, Glc => UDP-Glc (M00549)
UDP-Gal biosynthesis, Gal => UDP-Gal (M00554)
UDP-GlcNAc biosynthesis, prokaryotes, Fru-6P => UDP-GlcNAc (M00909)
UDP-MurNAc biosynthesis, Fru-6P => UDP-MurNAc (M00995)
UDP-GlcA/GalA biosynthesis, UDP-Glc => UDP-GlcA => UDP-GalA (M00999)
UDP-MurNAc biosynthesis, anhMurNAc => UDP-MurNAc (M00996)
GDP-Man biosynthesis, Fru-6P => GDP-Man (M01000)

[Related pathways]
Glycolysis / Gluconeogenesis; Pentose and glucuronate interconversions; Fructose and mannose metabolism; Galactose metabolism; Ascorbate and aldarate metabolism; Starch and sucrose metabolism; Streptomycin biosynthesis; Polyketide sugar unit biosynthesis; Acarbose and validamycin biosynthesis; Lipopolysaccharide biosynthesis; Biosynthesis of various nucleotide sugars; Peptidoglycan biosynthesis
